Mesotoga_infera (FreilichLab/Supplementary_methanogenesis): Exchange and demand reactions
Organism: Mesotoga infera
71 reactions.

Boundary reactions, extracellular_0, leaves the system: Acetate; O2; CO2.
Boundary reactions, extracellular_0, both ways: ala-L-asp-L; L-Valine; gly-asn-L; Mn2+; Cd2+; D-Methionine; L-Leucine; Gly-Met; Phosphate; L-Proline; D-Ribose; Zn2+; Mg; gly-pro-L; Nitrate; L-methionine R-oxide; Cys-Gly; Gly-Tyr; H2O; L-Methionine; Gly-Leu; NH3; ala-L-glu-L; Uracil; L-Isoleucine; Formate; Propionate; Hg2+; Maltohexaose; Ala-His; D-Glucose; Fe2+; L-Methionine S-oxide; ala-L-Thr-L; Nitrite; Maltose; Cl-; Ca2+; gly-glu-L; Amylotriose; Thiamin; Gly-Gln; Pb; Putrescine; met-L-ala-L; Gly-Cys; Glycerol-3-phosphate; Fumarate; gly-asp-L; Thyminose; Co2+; H+; PPi; Ala-Gln; Gly-Phe; Cu2+; Spermidine; Sulfate; L-alanylglycine; Succinate; fe3; H2S; chromate; K+; Ala-Leu; BET.
Boundary reactions, cytosol_0, both ways: Biomass; glycogen(n-1).